Organism: Aestuariispira ectoiniformans SWCN16, genome GCF_025136295.1 (Alphaproteobacteria); 6 of 37 orthologous groups of one pathway present.

- MltE, Lytic murein transglycosylase or regulatory protein (may contain LysM/invasin domain), includes type III secretion system proteins IagB/IpgF/YsaH (COG0741): IF205_RS05220 (WP_259782235.1, 622 aa), IF205_RS11950 (WP_259779595.1, 671 aa), IF205_RS15015 (WP_259780166.1, 297 aa)
- SctG, Type III secretion system pilotin YscW/InvH/MxiM, SctG/YbaY family (COG3126): IF205_RS11445 (WP_259779500.1, 251 aa)
- SctL, Flagellar biosynthesis/Type III secretion system stator protein FliH/YscL/OrgB/HrpE, SctL family (COG1317): IF205_RS09900 (WP_259783125.1, 270 aa)
- SctN, Flagellar biosynthesis/Type III secretion system ATPase FliI/YscN/InvC/EscN, SctN family (COG1157): IF205_RS15280 (WP_259780218.1, 443 aa)
- SctQ, Flagellar biosynthesis/Type III secretion system protein FliN/YscQ/SpaO/HrcQ, SctQ family (COG1886): IF205_RS09895 (WP_259783124.1, 131 aa), IF205_RS16490 (WP_259780449.1, 192 aa)
- YlqH, Type III secretion system substrate exporter, FlhB-like (COG2257): IF205_RS10145 (WP_259783170.1, 122 aa)
Not found in this genome: FlgN (COG3418), LcrH (COG6021), LcrQ (COG6030), SctA (COG6009), SctB (COG6010), SctD (COG6011), SctE (COG5613), SctF (COG6012), SctI (COG6013), SctJ (COG4669), SctK (COG6014), SctO (COG6015), SctP (COG6016), SctR (COG4790), SctS (COG4794), SctT (COG4791), SctU (COG4792), SctV (COG4789), SctW (COG6017), SycN (COG6023), TyeA (COG6024), YopE (COG6025), YopH (COG5599), YopM (COG4886), YopP (COG6026), YopR (COG6028), YopT (COG6029), YscB (COG6020), YscE (COG6019), YscG (COG6018), YscX (COG6022)

Pathway or system: Type III secretion system.
